Organism: Magnolia biondii
Source: MapMan bin assignment (PLAZA 5.0)

Genes assigned to this bin (2):
- MBI11_g24619_MAGBIO
- MBI07_g39448_MAGBIO

MapMan bin: Protein translocation > endoplasmic reticulum > co-translational insertion system > Sec61 subcomplex > subunit gamma
Identifier: 23.3.1.3.3
Parent bin: Protein translocation > endoplasmic reticulum > co-translational insertion system > Sec61 subcomplex
